Organism: Panicum hallii
Source: PhalliiCyc enzyme list, placed on PMN pathways by enzyme name (computationally predicted pathway/genome database)

Reactions in order:
1. ammonium + L-glutamate + ATP => H+ + L-glutamine + ADP + phosphate (EC 6.3.1.2)
   enzyme: glutamine synthetase, encoded by Pahal.7G323200, Pahal.1G388800, Pahal.9G549500, Pahal.9G116000, Pahal.9G231100
2. 2-oxoglutarate + L-glutamine + 2 reduced ferredoxin [iron-sulfur] cluster + 2 H+ => 2 L-glutamate + 2 oxidized ferredoxin [iron-sulfur] cluster (EC 1.4.7.1)
   enzyme: glutamate synthase (ferredoxin), encoded by Pahal.2G474500, Pahal.2G475300
3. L-glutamine + 2-oxoglutarate + NADH + H+ => 2 L-glutamate + NAD+ (EC 1.4.1.14)
   enzyme: glutamate synthase, encoded by Pahal.5G205000, Pahal.3G187600

Genes (9): Pahal.7G323200, Pahal.1G388800, Pahal.9G549500, Pahal.9G116000, Pahal.9G231100, Pahal.2G474500, Pahal.2G475300, Pahal.5G205000, Pahal.3G187600

The pathway described above is: superpathway of ammonia assimilation (plants)

Identifier: PWY-3282
Synonyms: GS/GOGAT pathway
Pathway class: Ammonia Assimilation
Sub-pathways: ammonia assimilation cycle II; ammonia assimilation cycle I
Evidence in the reference record: curator inference

Summary (from the reference record of this pathway):
The primary nitrogen assimilation routes in photosynthetic eukaryotes and prokaryotes are nitrogen fixation, nitrate assimilation, and ammonia assimilation. Ammonia is liberated by photorespiration, protein and amino acid metabolism, and the breakdown of nitrogen transport compounds. The rate of ammonia generation during photorespiration is about 10 times the rate of nitrate assimilation. The ammonia released from photorespiration is immediately re-assimilated via the ammonia assimilation cycle. The net result of this cycle is the conversion of one molecule of ammonia to one molecule of glutamate at the expense of one ATP molecule. The pathway includes two steps catalyzed by glutamine synthetase (GS) and glutamate synthase (also known as glutamine oxoglutarate aminotansferase or GOGAT), and thus is often referred to as the GS/GOGAT pathway. Two types of GOGAT are known in photosynthetic organisms - NADH-dependent, and ferredoxin-dependent. NADH-GOGAT is found in the nucleus of vascular plants, fungi, and diatoms. The ferredoxin-dependent enzyme is only found in Cyanobacteria and photosynthetic eukaryotes. Plants possess both enzymes. An NADPH-dependent version of GOGAT is found in non-photosynthetic bacteria and archaea (see ammonia assimilation cycle III).
